Organism: Solanum lycopersicum
Source: PlantRegMap
Method: promoter motif matches that lie in conserved elements or pass the FunTFBS conservation filter

Targets with a functional binding site (FunTFBS) (8):
Solyc08g066300.1, Solyc09g011690.2, Solyc12g040550.1, Solyc06g005560.2, Solyc05g050500.1, Solyc11g018470.1, Solyc01g107350.2, Solyc07g044940.1

Targets with a motif in a conserved element (15):
Solyc08g075790.2, Solyc03g005180.1, Solyc06g074710.1, Solyc01g096860.1, Solyc06g066340.2, Solyc07g056120.2, Solyc08g007360.2, Solyc09g061390.1, Solyc11g022610.1, Solyc09g065260.1, Solyc10g005160.1, ACI112, Solyc08g007340.2, Solyc05g006790.1, Solyc07g005600.2

Regulon: Solyc06g072890.1 targets
